Pyruvate metabolism - Acidithiobacillus ferrivorans
KEGG pathway afi00620
Organism: Acidithiobacillus ferrivorans (Prokaryotes > Bacteria > other Pseudomonadota > Acidithiobacillus)
Derived from the reference map by orthology, which does not show that the pathway is active here.
Class: Metabolism > Carbohydrate metabolism

Pyruvate oxidation, pyruvate => acetyl-CoA (module M00307, complete in this genome):
1) Pyruvate + Thiamin diphosphate => 2-(alpha-Hydroxyethyl)thiamine diphosphate. Pyruvate + Thiamin diphosphate <=> 2-(alpha-Hydroxyethyl)thiamine diphosphate + CO2 (R00014, EC 1.2.4.1). Catalysed by pyruvate dehydrogenase E1 component subunit alpha: Acife_0801, Acife_3082; pyruvate dehydrogenase E1 component subunit beta: Acife_0800, Acife_3081.
2) 2-(alpha-Hydroxyethyl)thiamine diphosphate + Enzyme N6-(lipoyl)lysine <=> [Dihydrolipoyllysine-residue acetyltransferase] S-acetyldihydrolipoyllysine + Thiamin diphosphate (R03270, EC 1.2.4.1). Catalysed by pyruvate dehydrogenase E1 component subunit alpha: Acife_0801, Acife_3082; pyruvate dehydrogenase E1 component subunit beta: Acife_0800, Acife_3081.
3) [Dihydrolipoyllysine-residue acetyltransferase] S-acetyldihydrolipoyllysine <=> Acetyl-CoA + Enzyme N6-(dihydrolipoyl)lysine. Acetyl-CoA + Enzyme N6-(dihydrolipoyl)lysine <=> CoA + [Dihydrolipoyllysine-residue acetyltransferase] S-acetyldihydrolipoyllysine (R02569, EC 2.3.1.12). Catalysed by pyruvate dehydrogenase E2 component (dihydrolipoyllysine-residue acetyltransferase): Acife_0799, Acife_2011.
- Alternative to steps 1-3: Pyruvate => Acetyl-CoA. Pyruvate + CoA + NAD+ <=> Acetyl-CoA + CO2 + NADH + H+ (R00209, EC 1.2.1.104). Catalysed by pyruvate dehydrogenase E1 component subunit alpha: Acife_0801, Acife_3082; pyruvate dehydrogenase E1 component subunit beta: Acife_0800, Acife_3081; dihydrolipoyl dehydrogenase: Acife_1430, Acife_1801, Acife_3080; pyruvate dehydrogenase E2 component (dihydrolipoyllysine-residue acetyltransferase): Acife_0799, Acife_2011.
4) Enzyme N6-(dihydrolipoyl)lysine <=> Enzyme N6-(lipoyl)lysine. Enzyme N6-(dihydrolipoyl)lysine + NAD+ <=> Enzyme N6-(lipoyl)lysine + NADH + H+ (R07618, EC 1.8.1.4). Catalysed by dihydrolipoyl dehydrogenase: Acife_1430, Acife_1801, Acife_3080.

C4-dicarboxylic acid cycle, NADP - malic enzyme type (module M00172, partly present):
1) Phosphoenolpyruvate => Oxaloacetate. Orthophosphate + Oxaloacetate <=> H2O + Phosphoenolpyruvate + CO2 (R00345, EC 4.1.1.31). Catalysed by phosphoenolpyruvate carboxylase: Acife_1420.
2) Oxaloacetate <=> (S)-Malate. Reaction R00343. No gene is listed for this step.
3) (S)-Malate <=> Pyruvate + CO2. (S)-Malate + NADP+ <=> Pyruvate + CO2 + NADPH + H+ (R00216, EC 1.1.1.40). Catalysed by malate dehydrogenase (oxaloacetate-decarboxylating)(NADP+): Acife_1130.
4) Pyruvate <=> Phosphoenolpyruvate. Reaction R00206. No gene is listed for this step.

Further reactions:
- Acetyl phosphate <=> Acetate. ATP + Acetate <=> ADP + Acetyl phosphate (R00315, EC 2.7.2.1). Catalysed by acetate kinase: Acife_2012.
- Pyruvate <=> Phosphoenolpyruvate. ATP + Pyruvate + H2O <=> AMP + Phosphoenolpyruvate + Orthophosphate (R00199, EC 2.7.9.2). Catalysed by pyruvate, water dikinase: Acife_2009.
- Phosphoenolpyruvate => Pyruvate. ATP + Pyruvate <=> ADP + Phosphoenolpyruvate (R00200, EC 2.7.1.40). Catalysed by pyruvate kinase: Acife_0185, Acife_0794, Acife_2148.
- Acetyl-CoA => (R)-2-Hydroxybutane-1,2,4-tricarboxylate. Acetyl-CoA + H2O + 2-Oxoglutarate <=> (R)-2-Hydroxybutane-1,2,4-tricarboxylate + CoA (R00271, EC 2.3.3.14). Catalysed by homocitrate synthase NifV: Acife_1634.
- Acetyl-CoA => Malonyl-CoA. ATP + Acetyl-CoA + HCO3- <=> ADP + Orthophosphate + Malonyl-CoA (R00742, EC 6.4.1.2). Catalysed by acetyl-CoA carboxylase, biotin carboxylase subunit: Acife_2830; acetyl-CoA carboxylase biotin carboxyl carrier protein: Acife_2829.
- Acetyl-CoA => alpha-Isopropylmalate. alpha-Isopropylmalate + CoA <=> Acetyl-CoA + 3-Methyl-2-oxobutanoic acid + H2O (R01213, EC 2.3.3.13). Catalysed by 2-isopropylmalate synthase: Acife_1686, Acife_2526.
- (R)-Lactate <=> Pyruvate. (R)-Lactate + NAD+ <=> Pyruvate + NADH + H+ (R00704, EC 1.1.1.28). Catalysed by D-lactate dehydrogenase: Acife_0792.
- Phosphoenolpyruvate => Pyruvate. Nucleoside triphosphate + Pyruvate <=> NDP + Phosphoenolpyruvate (R02320, EC 2.7.1.40). Catalysed by pyruvate kinase: Acife_0185, Acife_0794, Acife_2148.
- (S)-Malate <=> Fumarate. (S)-Malate <=> Fumarate + H2O (R01082, EC 4.2.1.2). Catalysed by fumarate hydratase, class II: Acife_0585.
- Ethanol <=> Acetaldehyde. Ethanol + NADP+ <=> Acetaldehyde + NADPH + H+ (R00746, EC 1.1.1.2). Catalysed by alcohol dehydrogenase (NADP+): Acife_1356, Acife_2337.
- Ethanol <=> Acetaldehyde. Ethanol + NAD+ <=> Acetaldehyde + NADH + H+ (R00754, EC 1.1.1.1). Catalysed by S-(hydroxymethyl)glutathione dehydrogenase / alcohol dehydrogenase: Acife_0708, Acife_2295.
- (R)-S-Lactoylglutathione => (R)-Lactate. (R)-S-Lactoylglutathione + H2O <=> Glutathione + (R)-Lactate (R01736, EC 3.1.2.6). Catalysed by hydroxyacylglutathione hydrolase: Acife_1343, Acife_2644.
- (R)-S-Lactoylglutathione <=> Methylglyoxal. (R)-S-Lactoylglutathione <=> Glutathione + Methylglyoxal (R02530, EC 4.4.1.5). Catalysed by lactoylglutathione lyase: Acife_2342, Acife_2640.

Other genes on the map:
- Acife_1707: Acetyl-coenzyme
- Acife_1314: Acetyl-coenzyme
- Acife_2196: Acetyl-coenzyme
- Acife_1027: metallo-beta-lactamase family protein

Modules complete in this genome:
- Pyruvate oxidation, pyruvate => acetyl-CoA (M00307)
